GDP-alpha-D-mannose biosynthesis in Podospora anserina S mat+

Class: Nucleotide-sugar biosynthesis. Proteins placed by automatic annotation (unreviewed entries).

Sub-pathway: alpha-D-mannose 1-phosphate from D-fructose 6-phosphate
Step 1 of 2: mannose-6-phosphate isomerase (EC 5.3.1.8). Genes: B2AC02, B2AEV7
  D-mannose 6-phosphate = D-fructose 6-phosphate [RHEA:12356]
Step 2 of 2: phosphomannomutase (EC 5.4.2.8). Genes: B2A8U7
  alpha-D-mannose 1-phosphate = D-mannose 6-phosphate [RHEA:11140]

Sub-pathway: GDP-alpha-D-mannose from alpha-D-mannose 1-phosphate (GTP route)
Step 1 of 1: mannose-1-phosphate guanylyltransferase (EC 2.7.7.13). Genes: B2ARE8
  alpha-D-mannose 1-phosphate + GTP + H(+) = GDP-alpha-D-mannose + diphosphate [RHEA:15229]
